# Valine, leucine and isoleucine biosynthesis - Peteryoungia desertarenae
KEGG pathway pdes00290
Organism: Peteryoungia desertarenae (Prokaryotes > Bacteria > Alphaproteobacteria > Peteryoungia)
Projected from a reference pathway through KEGG orthologs, so not all of it need apply to this organism.
Only part of this genome's gene assignments is listed here.
Class: Metabolism > Amino acid metabolism

[Valine/isoleucine biosynthesis, pyruvate => valine / 2-oxobutanoate => isoleucine (module M00019, complete in this genome)]
(1) Pyruvate => (S)-2-Acetolactate. (S)-2-Acetolactate + CO2 <=> 2 Pyruvate (R00226, EC 2.2.1.6). Catalysed by acetolactate synthase I/II/III large subunit: FE840_015265, FE840_015715, FE840_019065; acetolactate synthase I/III small subunit: ilvN (FE840_015260).
(2) (S)-2-Acetolactate <=> 3-Hydroxy-3-methyl-2-oxobutanoic acid (R05071, EC 1.1.1.86). Catalysed by ketol-acid reductoisomerase: ilvC (FE840_015195).
(3) 3-Hydroxy-3-methyl-2-oxobutanoic acid <=> (R)-2,3-Dihydroxy-3-methylbutanoate. (R)-2,3-Dihydroxy-3-methylbutanoate + NADP+ <=> 3-Hydroxy-3-methyl-2-oxobutanoic acid + NADPH + H+ (R04440, EC 1.1.1.86). Catalysed by ketol-acid reductoisomerase: ilvC.
  Alternative to steps 2-3: (S)-2-Acetolactate => (R)-2,3-Dihydroxy-3-methylbutanoate. (R)-2,3-Dihydroxy-3-methylbutanoate + NADP+ <=> (S)-2-Acetolactate + NADPH + H+ (R04439, EC 1.1.1.86). Catalysed by ketol-acid reductoisomerase: ilvC.
(4) (R)-2,3-Dihydroxy-3-methylbutanoate => 3-Methyl-2-oxobutanoic acid. (R)-2,3-Dihydroxy-3-methylbutanoate <=> 3-Methyl-2-oxobutanoic acid + H2O (R04441, EC 4.2.1.9). Catalysed by dihydroxy-acid dehydratase: FE840_002495, ilvD (FE840_012185).
(5) 3-Methyl-2-oxobutanoic acid => L-Valine. L-Valine + 2-Oxoglutarate <=> 3-Methyl-2-oxobutanoic acid + L-Glutamate (R01214, EC 2.6.1.42). Catalysed by branched-chain amino acid aminotransferase: FE840_007640, FE840_008545.
(6) New starting compound: 2-Oxobutanoate => (S)-2-Aceto-2-hydroxybutanoate. Pyruvate + 2-Oxobutanoate <=> (S)-2-Aceto-2-hydroxybutanoate + CO2 (R08648, EC 2.2.1.6). Catalysed by acetolactate synthase I/II/III large subunit: FE840_015265, FE840_015715, FE840_019065; acetolactate synthase I/III small subunit: ilvN.
(7) (S)-2-Aceto-2-hydroxybutanoate <=> (R)-3-Hydroxy-3-methyl-2-oxopentanoate (R05069, EC 1.1.1.86). Catalysed by ketol-acid reductoisomerase: ilvC.
(8) (R)-3-Hydroxy-3-methyl-2-oxopentanoate <=> (R)-2,3-Dihydroxy-3-methylpentanoate. (R)-2,3-Dihydroxy-3-methylpentanoate + NADP+ <=> (R)-3-Hydroxy-3-methyl-2-oxopentanoate + NADPH + H+ (R05068, EC 1.1.1.86). Catalysed by ketol-acid reductoisomerase: ilvC.
(9) (R)-2,3-Dihydroxy-3-methylpentanoate => (S)-3-Methyl-2-oxopentanoic acid. (R)-2,3-Dihydroxy-3-methylpentanoate <=> (S)-3-Methyl-2-oxopentanoic acid + H2O (R05070, EC 4.2.1.9). Catalysed by dihydroxy-acid dehydratase: FE840_002495, ilvD.
(10) (S)-3-Methyl-2-oxopentanoic acid => L-Isoleucine. L-Isoleucine + 2-Oxoglutarate <=> (S)-3-Methyl-2-oxopentanoic acid + L-Glutamate (R02199, EC 2.6.1.42). Catalysed by branched-chain amino acid aminotransferase: FE840_007640, FE840_008545.

[Leucine biosynthesis, 2-oxoisovalerate => 2-oxoisocaproate (module M00432, complete in this genome)]
(1) 3-Methyl-2-oxobutanoic acid + Acetyl-CoA => alpha-Isopropylmalate. alpha-Isopropylmalate + CoA <=> Acetyl-CoA + 3-Methyl-2-oxobutanoic acid + H2O (R01213, EC 2.3.3.13). Catalysed by 2-isopropylmalate synthase: FE840_010725, leuA (FE840_016470).
(2) alpha-Isopropylmalate <=> (2R,3S)-3-Isopropylmalate. alpha-Isopropylmalate <=> 2-Isopropylmaleate + H2O (R03968, EC 4.2.1.33). Catalysed by 3-isopropylmalate/(R)-2-methylmalate dehydratase large subunit: leuC (FE840_004125); 3-isopropylmalate/(R)-2-methylmalate dehydratase small subunit: leuD (FE840_003970). Then: (2R,3S)-3-Isopropylmalate <=> 2-Isopropylmaleate + H2O (R04001, EC 4.2.1.33). Catalysed by 3-isopropylmalate/(R)-2-methylmalate dehydratase large subunit: leuC; 3-isopropylmalate/(R)-2-methylmalate dehydratase small subunit: leuD.
(3) (2R,3S)-3-Isopropylmalate => 4-Methyl-2-oxopentanoate. (2R,3S)-3-Isopropylmalate + NAD+ <=> (2S)-2-Isopropyl-3-oxosuccinate + NADH + H+ (R04426, EC 1.1.1.85). Catalysed by 3-isopropylmalate dehydrogenase: leuB (FE840_003980). Then: 4-Methyl-2-oxopentanoate + CO2 <=> (2S)-2-Isopropyl-3-oxosuccinate (R01652). Non-enzymatic.

[Isoleucine biosynthesis, pyruvate => 2-oxobutanoate (module M00535, partly present)]
(1) Pyruvate => (R)-2-Methylmalate. Reaction R07399.
(2) (R)-2-Methylmalate => 2-Methylmaleate. (R)-2-Methylmalate <=> 2-Methylmaleate + H2O (R03896, EC 4.2.1.35). Catalysed by 3-isopropylmalate/(R)-2-methylmalate dehydratase large subunit: leuC; 3-isopropylmalate/(R)-2-methylmalate dehydratase small subunit: leuD.
(3) 2-Methylmaleate => D-erythro-3-Methylmalate. 2-Methylmaleate + H2O <=> D-erythro-3-Methylmalate (R03898, EC 4.2.1.35). Catalysed by 3-isopropylmalate/(R)-2-methylmalate dehydratase large subunit: leuC; 3-isopropylmalate/(R)-2-methylmalate dehydratase small subunit: leuD.
(4) D-erythro-3-Methylmalate => 2-Oxobutanoate. 2-Oxobutanoate + CO2 + NADH + H+ <=> D-erythro-3-Methylmalate + NAD+ (R00994, EC 1.1.1.85). Catalysed by 3-isopropylmalate dehydrogenase: leuB.

[Further reactions]
  L-Threonine => 2-Oxobutanoate. L-Threonine <=> 2-Oxobutanoate + Ammonia (R00996, EC 4.3.1.19). Catalysed by threonine dehydratase: ilvA (FE840_012320); L-serine/L-threonine ammonia-lyase: FE840_003975.
  L-Leucine <=> 4-Methyl-2-oxopentanoate. L-Leucine + 2-Oxoglutarate <=> 4-Methyl-2-oxopentanoate + L-Glutamate (R01090, EC 2.6.1.42). Catalysed by branched-chain amino acid aminotransferase: FE840_007640, FE840_008545.

[Modules complete in this genome]
  Valine/isoleucine biosynthesis, pyruvate => valine / 2-oxobutanoate => isoleucine (M00019)
  Isoleucine biosynthesis, threonine => 2-oxobutanoate => isoleucine (M00570)
  Leucine biosynthesis, 2-oxoisovalerate => 2-oxoisocaproate (M00432)
